One subsystem of EMBL GEMs Streptomyces albus subsp albus NRRL B 1811, a genome-scale metabolic model of Streptomyces albus subsp albus NRRL B 1811: 7 reactions and 12 genes.
The model file names no subsystems; reactions are grouped by the subsystem or pathway that their identifiers have in BiGG, VMH, KEGG or MetaCyc, so a group may be only a fragment of its pathway.

- FAD + Glycerol 3-phosphate -> Dihydroxyacetone phosphate + FADH2 in the cytosol. Glycerol-3-phosphate dehydrogenase (FAD) (EC 1.1.99.5), encoded by NR995_RS27165 [WP_030408273_1] or WP_031175665.1.
- H+ + NADPH + Succinic semialdehyde <-> Gamma-hydroxybutyrate + NADP+ in the cytosol. Gamma-hydroxybutyrate dehydrogenase (NADPH) (EC 1.1.1.-, 1.1.1.), encoded by NR995_RS25115 [WP_016468275_1].
- Butanoyl-CoA <-> Isobutyryl-CoA in the cytosol. Isobutyryl-CoA mutase (EC 5.4.99.13), encoded by icmB [WP_016473333_1] and icmA [WP_030408191_1].
- Myo-Inositol + NAD+ -> H+ + NADH + 2-Inosose in the cytosol. Inositol 2-dehydrogenase (EC 1.1.1.18), encoded by WP_016469282.1 or WP_031174808.1.
- Acetoacetate + Succinyl-CoA -> Acetoacetyl-CoA + Succinate in the cytosol. 3-oxoacid CoA-transferase (Succinyl-CoA: acetoacetate) (EC 2.8.3.5), no gene assigned.
- Menaquinone 8 [cytosol] + Succinate [cytosol] + 2 H+ [periplasm] -> Fumarate [cytosol] + 2 H+ [cytosol] + Menaquinol 8 [cytosol]. Fumarate reductase / succinate dehydrogenase (irreversible) (periplasmic, membrane potential dissipating), encoded by WP_030406179.1 and WP_031175204.1 and WP_031175205.1.
- ATP + Phosphate + Pyruvate -> AMP + H+ + Phosphoenolpyruvate + Diphosphate in the cytosol. Pyruvate,phosphate dikinase. (EC 2.7.9.1), encoded by ppdK [WP_016468863_1] or NR995_RS32675 [WP_016473229_1].

Subsystem: Central Metabolism